Protein translocation > nucleus > nucleocytoplasmic transport > nuclear pore complex (NPC) > inner ring
Populus trichocarpa, MapMan bin assignment (PLAZA 5.0)

Identifier: 23.5.1.1.2
Parent bin: Protein translocation > nucleus > nucleocytoplasmic transport > nuclear pore complex (NPC)
Child terms with annotated genes: Protein translocation > nucleus > nucleocytoplasmic transport > nuclear pore complex (NPC) > inner ring > scaffold nucleoporin (NUP205) (1); Protein translocation > nucleus > nucleocytoplasmic transport > nuclear pore complex (NPC) > inner ring > scaffold nucleoporin (NUP188) (2); Protein translocation > nucleus > nucleocytoplasmic transport > nuclear pore complex (NPC) > inner ring > scaffold nucleoporin (NUP155) (1); Protein translocation > nucleus > nucleocytoplasmic transport > nuclear pore complex (NPC) > inner ring > scaffold nucleoporin (CPR5) (2)

Protein translocation > nucleus > nucleocytoplasmic transport > nuclear pore complex (NPC) > inner ring > scaffold nucleoporin (NUP205) (1):
LOC18100107

Protein translocation > nucleus > nucleocytoplasmic transport > nuclear pore complex (NPC) > inner ring > scaffold nucleoporin (NUP188) (2):
- Potri.004G168700
- LOC7472148 (uncharacterized LOC7472148)

Protein translocation > nucleus > nucleocytoplasmic transport > nuclear pore complex (NPC) > inner ring > scaffold nucleoporin (NUP155) (1):
- LOC7457802 (nuclear pore complex protein NUP155)

Protein translocation > nucleus > nucleocytoplasmic transport > nuclear pore complex (NPC) > inner ring > scaffold nucleoporin (CPR5) (2):
LOC7477124, LOC18100982
